Pyridoxamine anabolism

Organism: Prunus persica
Source: Plant Reactome R-PPE-1119303

Inferred computationally, by protein orthology, from the curated rice pathway; names of forms and residue numbers follow that pathway's proteins.

Parent pathway: Cofactor biosyntheses

Steps:

Step 1: Pyridoxal kinase
Reaction: ATP + PXL -> ADP + PXLP
Compartment: cytosol
Enzyme or catalyst: LOC18783129, pyridoxal kinase activity (EC 2.7.1.35)
Where:
  PXL = pyridoxal
  PXLP = pyridoxal 5'-phosphate(2-)

Participating genes (1): LOC18783129